Glutathione metabolism in Marinilabilia rubra

Class: Sulfur metabolism. Proteins placed by automatic annotation (unreviewed entries).

Member: gamma-glutamyltransferase (EC 2.3.2.2); glutathione gamma-glutamate hydrolase (EC 3.4.19.13). Genes: ggt (DDZ16_11330, A0A2U2B813)
  an N-terminal (5-L-glutamyl)-[peptide] + an alpha-amino acid = 5-L-glutamyl amino acid + an N-terminal L-alpha-aminoacyl-[peptide] [RHEA:23904]
  glutathione + H2O = L-cysteinylglycine + L-glutamate [RHEA:28807]
  an S-substituted glutathione + H2O = an S-substituted L-cysteinylglycine + L-glutamate [RHEA:59468]
